A KEGG organism pathway
Organism: Campylobacter showae (Prokaryotes > Bacteria > Campylobacterota > Campylobacter)
Projected from a reference pathway through KEGG orthologs, so not all of it need apply to this organism.

## Interactions and regulation (reference wiring, genes placed by orthology)
- Key: -> activation, -| inhibition, => induced expression, =| repressed expression, --- binding, -+- dissociation, ..> indirect effect, -/- lost interaction, ... state change.
- the complex of cheA + CSHOW_0430 [mcp]/CSHOW_1069 [mcp] + cheW -> cheY; cheB'; cheV (phosphorylation)
- cheB' -| CSHOW_0430 [mcp]/CSHOW_1069 [mcp] (demethylation)
- cheR -> CSHOW_0430 [mcp]/CSHOW_1069 [mcp] (methylation)
- Oxygen is linked to CSHOW_1074 [fixL] (relation type not given)

## Genes
- CSHOW_1952: putative PDZ domain protein [K04771; EC 3.4.21.107]
- htrA (CSHOW_1147): periplasmic heat shock serine protease HtrA, Do family [K04771; EC 3.4.21.107]
- fla (CSHOW_1852): flagellin [K02406]
- flaC (CSHOW_0787): flagellar secreted protein [K02406]
- fliA (CSHOW_0402): RNA polymerase sigma28 factor [K02405]
- motP (CSHOW_0885): flagellar motor protein [K02556]
- dnaA (CSHOW_0001): chromosomal replication initiator protein [K02313]
- dcuB (CSHOW_0342): anaerobic C4-dicarboxylate transporter [K07792]
- csrA (CSHOW_1302): carbon storage regulator [K03563]
- glnD (CSHOW_1379): [protein-PII] uridylyltransferase [K00990; EC 2.7.7.59]
- glnA (CSHOW_0702): glutamine synthetase [K01915; EC 6.3.1.2]
- dctA (CSHOW_1481): C4-dicarboxylate transport protein [K11103]
- rpoN (CSHOW_1027): RNA polymerase sigma54 factor [K03092]
- hydC (CSHOW_0924): [NiFe] hydrogenase, cytochrome b subunit [K03620]
- cheR (CSHOW_0683): MCP protein methyltransferase [K00575; EC 2.1.1.80]
- CSHOW_0430: NIT sensor-containing MCP-domain signal transduction protein [K03406]
- CSHOW_1069: Cache sensor-containing MCP-domain signal transduction protein [K03406]
- cheW (CSHOW_0258): purine-binding chemotaxis protein CheW [K03408]
- cheA (CSHOW_0257): chemotaxis sensory histidine kinase [K03407; EC 2.7.13.3]
- cheY (CSHOW_1509): chemotaxis regulatory protein [K03413]
- cheB' (CSHOW_0682): MCP protein-glutamate methylesterase [K03412; EC 3.1.1.61, 3.5.1.44]
- cheV (CSHOW_0256): chemotaxis signal transduction protein CheV [K03415]
- CSHOW_1924: TRAP dicarboxylate transporter DctPQM, solute-binding protein DctP [K11688]
- CSHOW_1925: TRAP dicarboxylate transporter DctPQM, permease subunit DctQ [K11689]
- CSHOW_1926: TRAP dicarboxylate transporter DctPQM, permease subunit DctM [K11690]
- ttrD (CSHOW_0996): tetrathionate reductase TtrDE, catalytic subunit D [K08357]
- ttrE (CSHOW_0995): tetrathionate reductase TtrDE, iron sulfur cluster-containing subunit E [K08358]
- CSHOW_1074: two-component system sensor histidine kinase [K14986; EC 2.7.13.3]
- petA (CSHOW_1630): ubiquinol cytochrome c oxidoreductase PetABC, 2Fe-2S subunit [K00411; EC 7.1.1.8]
- petB (CSHOW_1631): ubiquinol cytochrome c oxidoreductase PetABC, cytochrome b subunit [K00412]
- petC (CSHOW_1632): ubiquinol cytochrome c oxidoreductase PetABC, membrane-bound cytochrome c subunit [K00413]
- cccA1 (CSHOW_1555): periplasmic monoheme cytochrome c553 [K08738]
- cccA2 (CSHOW_1556): periplasmic monoheme cytochrome c553 [K08738]
- ccoN (CSHOW_1736): cytochrome c oxidase CcoNOPQ, cbb3-type, subunit I [K00404; EC 7.1.1.9]
- ccoO (CSHOW_1735): cytochrome c oxidase CcoNOPQ, cbb3-type, membrane-bound monoheme cytochrome c subunit II [K00405]
- ccoQ (CSHOW_1734): cytochrome c oxidase CcoNOPQ, cbb3-type, subunit IV [K00407]
- ccoP (CSHOW_1733): cytochrome c oxidase CcoNOPQ, cbb3-type, membrane-bound monoheme cytochrome c subunit III [K00406]
- cioA (CSHOW_2040): cyanide-insensitive cytochrome oxidase CioAB, subunit I [K00425; EC 7.1.1.7]
- cioB (CSHOW_2041): cyanide-insensitive cytochrome oxidase CioAB, subunit II [K00426; EC 7.1.1.7]
- sapF (CSHOW_1846): type I secretion system, outer membrane protein, TolC family [K12340]
- CSHOW_0888: type I secretion system, outer membrane protein, TolC family [K12340]
- CSHOW_1225: low molecular weight protein-tyrosine-phosphatase [K25307; EC 3.1.3.48]

Name of this pathway: Two-component system - Campylobacter showae
KEGG pathway csho02020
Class: Environmental Information Processing > Signal transduction
